# Vancomycin resistance - Candidatus Symbiobacter mobilis
KEGG pathway cbx01502
Organism: Candidatus Symbiobacter mobilis (Prokaryotes > Bacteria > Betaproteobacteria > Symbiobacter)
Projected from a reference pathway through KEGG orthologs, so not all of it need apply to this organism.
Class: Human Diseases > Drug resistance: antimicrobial

Vancomycin (VCM) is a glycopeptide antibiotic agent that inhibits the synthesis of peptidolgycan in the production of bacterial cell walls. It is active in most Gram-positive bacteria and acts by binding to the D-Ala-D-Ala C-terminus of pentapeptide, thus blocking the addition of subunits to the peptidoglycan backbone. The resistance to VCM was first described among enterococci in the late 1980s in Europe. Subsequently, vancomycin-resistant enteococci (VRE) have been observed in many countries. The genes encoding resistance are carried on plasmids that can tranfer themselves from cell to cell and on tranponsons that can jump from plamids to the chromosome. Up to now, at least six resistance operon types are characterized, namely VanA, VanB, VanC, VanD, VanE and VanG. The VanA and VanB operons are detected on plasmids or in the chromosome, whereas the rest are found in the chromosome. In addition, Streptomyces, which is non-pathogenic, non-glycopeptide-producing actinomycete, also shows high-level resistance to VCM. In Streptomyces, novel genes (vanK and vanJ) are characterized with no counterparts found in the resistance clusters of pathogenic bacteria. The expression of vancomycin resistance pathway is induced by the VanS-VanR two component system, and D-Ala-D-Lac or D-Ala-D-Ser dipsipeptides are formed in place of D-Ala-D-Ala dipeptide. Thus, VCM cannot bind to pentadepsipeptide[D-Lac] or pentadepsipeptide[D-Ser]. The D-Ala-D-Lac variation shows high levels of resistance to VCM, especially in VanA type, wheras the D-Ala-D-Ser variation shows low levels of resistance. The modified pepidoglycan can interact with cross-linking enzymes (PBPs), thus cell wall is successfully formed.

Genes
- ddl (Cenrod_0885): D-alanine-D-alanine ligase [K01921; EC 6.3.2.4]
- alr (Cenrod_1874): alanine racemase [K01775; EC 5.1.1.1]
- murF (Cenrod_0891): UDP-N-acetylmuramoylalanyl pentapeptide synthase [K01929; EC 6.3.2.10]
- mraY (Cenrod_0890): phospho-N-acetylmuramoyl-pentapeptide-transferase [K01000; EC 2.7.8.13]
- murG (Cenrod_0887): UDP-N-acetylglucosamine:LPS N-acetylglucosamine transferase [K02563; EC 2.4.1.227]
